Organism: Krasilnikovia cinnamomea. Proteins placed by automatic annotation (unreviewed entries).

Sub-pathway: L-seryl-tRNA(Sec) from L-serine and tRNA(Sec)
Step 1 of 1: serine--tRNA ligase (EC 6.1.1.11). Genes: serS (EV385_2878, A0A4Q7ZLI5)
  tRNA(Sec) + L-serine + ATP = L-seryl-tRNA(Sec) + AMP + diphosphate + H(+) [RHEA:42580]
  tRNA(Ser) + L-serine + ATP = L-seryl-tRNA(Ser) + AMP + diphosphate + H(+) [RHEA:12292]

Sub-pathway: selenocysteinyl-tRNA(Sec) from L-seryl-tRNA(Sec) (bacterial route)
Step 1 of 1: L-seryl-tRNA(Sec) selenium transferase (EC 2.9.1.1). Genes: selA (EV385_6366, A0A4Q7ZV03)
  L-seryl-tRNA(Sec) + selenophosphate + H(+) = L-selenocysteinyl-tRNA(Sec) + phosphate [RHEA:22728]

Pathway: selenocysteinyl-tRNA(Sec) biosynthesis (aminoacyl-trna biosynthesis) in Krasilnikovia cinnamomea.
